MapMan bin: Phytohormone action > signalling peptides > NCRP (non-cysteine-rich-peptide) category > TDL-peptide activity > TDL-peptide receptor (EMS1/MSP1)
Species: Lotus japonicus
Database: MapMan bin assignment (MapMan store resource 543)
Identifier: 11.10.1.7.2
Parent bin: Phytohormone action > signalling peptides > NCRP (non-cysteine-rich-peptide) category > TDL-peptide activity

Genes assigned to this bin (1):
- lotjagi5g1v0303100
